Organism: Hordeum vulgare
Source: MapMan bin assignment (PLAZA 5.0)

Genes assigned to this bin (1):
- Horvu_MOREX_4H01G106400

MapMan bin: Amino acid metabolism > biosynthesis > aspartate family > aspartate-derived amino acids > methionine > salvage pathway > methylthioribose-1-phosphate isomerase (MTI)
Identifier: 4.1.2.2.6.4.3
Parent bin: Amino acid metabolism > biosynthesis > aspartate family > aspartate-derived amino acids > methionine > salvage pathway
